EMBL GEMs Thiorhodococcus drewsii AZ1: Lipopolysaccharide Biosynthesis / Recycling
Organism: Thiorhodococcus drewsii AZ1
35 reactions and 20 genes.
The model file names no subsystems; reactions are grouped by the subsystem or pathway that their identifiers have in BiGG, VMH, KEGG or MetaCyc, so a group may be only a fragment of its pathway.

reaction | equation | compartment | EC | gene rule | PMID
KDOPS: 3-deoxy -D-manno-octulosonic -acid 8-phosphate synthase | D-Arabinose 5-phosphate + H2O + Phosphoenolpyruvate → 3-Deoxy-D-manno-octulosonate 8-phosphate + Phosphate | cytosol | 2.5.1.55 | WP_040845169.1 | -
KDOPP: 3-deoxy-manno-octulosonate-8-phosphatase | H2O + 3-Deoxy-D-manno-octulosonate 8-phosphate → 3-Deoxy-D-manno-2-octulosonate + Phosphate | cytosol | 3.1.3.45 | WP_007041068.1 | -
KDOCT2: 3-deoxy-manno-octulosonate cytidylyltransferase | CTP + 3-Deoxy-D-manno-2-octulosonate → CMP-3-deoxy-D-manno-octulosonate + Diphosphate | cytosol | 2.7.7.38 | WP_007039689.1 | -
MOAT: 3-deoxy-D-manno-octulosonic acid transferase | CMP-3-deoxy-D-manno-octulosonate + 2,3,2'3'-Tetrakis(beta-hydroxymyristoyl)-D-glucosaminyl-1,6-beta-D-glucosamine 1,4'-bisphosphate → CMP + H+ + KDO-lipid IV(A) | cytosol | 2.4.99.12 | WP_007042586.1 | -
MOAT2: 3-deoxy-D-manno-octulosonic acid transferase | CMP-3-deoxy-D-manno-octulosonate + KDO-lipid IV(A) → CMP + H+ + KDO(2)-lipid IV(A) | cytosol | 2.4.99.13 | WP_007042586.1 | -
EDTXS1: Endotoxin Synthesis (lauroyl transferase) | Dodecanoyl-ACP (n-C12:0ACP) + KDO(2)-lipid IV(A) → Acyl carrier protein + KDO(2)-lipid IV(A) with laurate | cytosol | 2.3.1.241 | WP_083827495.1 | -
UAGAAT: UDP-N-acetylglucosamine acyltransferase | (R)-3-Hydroxytetradecanoyl-[acyl-carrier protein] + UDP-N-acetyl-D-glucosamine ⇌ Acyl carrier protein + UDP-3-O-(3-hydroxytetradecanoyl)-N-acetylglucosamine | cytosol | 2.3.1.129 | WP_083827511.1 or (WP_007039112.1 and WP_083827511.1) | -
UHGADA: UDP-3-O-acetylglucosamine deacetylase | H2O + UDP-3-O-(3-hydroxytetradecanoyl)-N-acetylglucosamine → Acetate + UDP-3-O-(3-hydroxytetradecanoyl)-D-glucosamine | cytosol | 3.5.1.108 | WP_007040343.1 | -
U23GAAT: UDP-3-O-(3-hydroxymyristoyl)glucosamine acyltransferase | (R)-3-Hydroxytetradecanoyl-[acyl-carrier protein] + UDP-3-O-(3-hydroxytetradecanoyl)-D-glucosamine → Acyl carrier protein + H+ + UDP-2,3-bis(3-hydroxytetradecanoyl)glucosamine | cytosol | 2.3.1.191 | WP_007040374.1 or WP_007042243.1 | -
LPADSS: Lipid A disaccaride synthase | 2,3-Bis(3-hydroxytetradecanoyl)-beta-D-glucosaminyl 1-phosphate + UDP-2,3-bis(3-hydroxytetradecanoyl)glucosamine → H+ + Lipid A Disaccharide + UDP | cytosol | 2.4.1.182 | WP_007042240.1 | -
TDSK: Tetraacyldisaccharide 4'kinase | ATP + Lipid A Disaccharide → ADP + H+ + 2,3,2'3'-Tetrakis(beta-hydroxymyristoyl)-D-glucosaminyl-1,6-beta-D-glucosamine 1,4'-bisphosphate | cytosol | 2.7.1.130 | WP_007039690.1 | -
USHD: UDP-sugar hydrolase | H2O + UDP-2,3-bis(3-hydroxytetradecanoyl)glucosamine → 2 H+ + 2,3-Bis(3-hydroxytetradecanoyl)-beta-D-glucosaminyl 1-phosphate + UMP | cytosol | 3.6.1.54 | WP_007042647.1 | -
EDTXS2: Endotoxin Synthesis (myristoyl transferase) | KDO(2)-lipid IV(A) with laurate + Myristoyl-ACP (n-C14:0ACP) → Acyl carrier protein + KDO(2)-lipid (A) | cytosol | 2.3.1.243 | - | -
HEPT1: Heptosyltransferase I (LPS core synthesis) | ADP-L-glycero-D-manno-heptose + KDO(2)-lipid (A) → ADP + H+ + Heptosyl-kdo2-lipidA | cytosol | 2.4 | WP_007042126.1 | -
HEPT2: Heptosyltransferase II (LPS core synthesis) | ADP-L-glycero-D-manno-heptose + Heptosyl-kdo2-lipidA → ADP + H+ + Heptosyl-heptosyl-kdo2-lipidA | cytosol | 2 | WP_007042126.1 | -
GLCTR4: Glucosyltransferase (LPS core synthesis) (glucosyl-(1->4Hep1)-heptosyl-(1->3)-heptosyl-(1->5)-kdo2-lipidA) | Heptosyl-heptosyl-kdo2-lipidA + UDPglucose → H+ + UDP + Glucosyl-heptosyl-heptosyl-kdo2-lipidA | cytosol | - | - | -
HEPT5: Heptosyltransferase (LPS core synthesis) (heptosyl-(1->3Hep2)-glucosyl-(1->4Hep1)-heptosyl-(1->3)-heptosyl-(1->5)-kdo2-lipidA) | ADP-L-glycero-D-manno-heptose + Glucosyl-heptosyl-heptosyl-kdo2-lipidA → ADP + H+ + Heptosyl-glucosyl-heptosyl-heptosyl-kdo2-lipidA | cytosol | - | - | -
GM1LIPAabcpp: Geobacter metallireucens modelified lipid A transport via ABC system (periplasm) | ATP [cytosol] + H2O [cytosol] + Heptosyl-glucosyl-heptosyl-heptosyl-kdo2-lipidA [cytosol] → ADP [cytosol] + H+ [cytosol] + Phosphate [cytosol] + Heptosyl-glucosyl-heptosyl-heptosyl-kdo2-lipidA [periplasm] | several | - | WP_007039567.1 | -
LA4NTGM1pp: 4-amino-4-deoxy-L-arabinotransferase (LPS lipid A modification, periplasmic face of membrane)) | Undecaprenyl phosphate-4-amino-4-deoxy-L-arabinose + Heptosyl-glucosyl-heptosyl-heptosyl-kdo2-lipidA → Undecaprenyl phosphate + 4-Amino-4-deoxy-L-arabinose modified core oligosaccharide lipid A (G. metallireducens, variant 1) | periplasm | - | WP_007041740.1 | -
GM1LIPAabctex: G. metallireducens core lipid A transport via ABC system (periplasm to extracellular) | ATP [cytosol] + H2O [cytosol] + 4-Amino-4-deoxy-L-arabinose modified core oligosaccharide lipid A (G. metallireducens, variant 1) [periplasm] → ADP [cytosol] + H+ [cytosol] + Phosphate [cytosol] + 4-Amino-4-deoxy-L-arabinose modified core oligosaccharide lipid A (G. metallireducens, variant 1) [extracellular space] | several | - | - | -
UDCPPtppi: Undecaprenyl phosphate transport (cytoplasm to periplasm) | Undecaprenyl phosphate [periplasm] → Undecaprenyl phosphate [cytosol] | several | - | - | -
LIPAabcpp: Lipid A transport via ABC system (periplasm) | ATP [cytosol] + H2O [cytosol] + KDO(2)-lipid (A) [cytosol] → ADP [cytosol] + H+ [cytosol] + Phosphate [cytosol] + KDO(2)-lipid (A) [periplasm] | several | - | WP_007039567.1 or WP_007039691.1 | -
LIPAabctex: Lipid A transport via ABC system (periplasm to extracellular) | ATP [cytosol] + H2O [cytosol] + KDO(2)-lipid (A) [periplasm] → ADP [cytosol] + H+ [cytosol] + Phosphate [cytosol] + KDO(2)-lipid (A) [extracellular space] | several | - | - | -
EDTXS3: Endotoxin Synthesis (palmitoleoyl ACP) | Cis-hexadec-9-enoyl-[acyl-carrier protein] (n-C16:1) + KDO(2)-lipid IV(A) → Acyl carrier protein + KDO(2)-lipid IV(A) with palmitoleoyl | cytosol | - | WP_083827495.1 | -
EDTXS4: Endotoxin Synthesis (myristoyl transferase) | KDO(2)-lipid IV(A) with palmitoleoyl + Myristoyl-ACP (n-C14:0ACP) → Acyl carrier protein + Cold adapted KDO(2)-lipid (A) | cytosol | - | - | -
LIPACabcpp: Lipid (cold) A transport via ABC system (periplasm) | ATP [cytosol] + H2O [cytosol] + Cold adapted KDO(2)-lipid (A) [cytosol] → ADP [cytosol] + H+ [cytosol] + Phosphate [cytosol] + Cold adapted KDO(2)-lipid (A) [periplasm] | several | - | WP_007039691.1 | -
CLIPAtex: Cold lipid A transport via vector (periplasm to extracellular) | Cold adapted KDO(2)-lipid (A) [periplasm] → Cold adapted KDO(2)-lipid (A) [extracellular space] | several | - | - | -
S7PI: Sedoheptulose 7-phosphate isomerase | Sedoheptulose 7-phosphate → D-Glycero-D-manno-heptose 7-phosphate | cytosol | 5.3.1.28 | WP_007040787.1 | -
GMHEPK: D-glycero-D-manno-heptose 7-phosphate kinase | ATP + D-Glycero-D-manno-heptose 7-phosphate → ADP + D-Glycero-D-manno-heptose 1,7-bisphosphate + H+ | cytosol | - | WP_007042471.1 or WP_083827531.1 | -
GMHEPPA: D-glycero-D-manno-heptose 1,7-bisphosphate phosphatase | D-Glycero-D-manno-heptose 1,7-bisphosphate + H2O → D-Glycero-D-manno-heptose 1-phosphate + Phosphate | cytosol | - | - | -
GMHEPAT: D-glycero-D-manno-hepose 1-phosphate adenyltransferase | ATP + D-Glycero-D-manno-heptose 1-phosphate + H+ → ADP-D-glycero-D-manno-heptose + Diphosphate | cytosol | 2.7.7.70 | WP_007042471.1 or WP_083827531.1 | -
AGMHE: ADP-D-glycero-D-manno-heptose epimerase | ADP-D-glycero-D-manno-heptose → ADP-L-glycero-D-manno-heptose | cytosol | 5.1.3.20 | - | -
UDPGDC: UDP-glucuronate C-4'' decarboxylase | NAD+ + UDP-D-glucuronate → CO2 + NADH + UDP-4-keto-pyranose | cytosol | 1.1.1.305 | - | -
UDPKAAT: UDP-4''-ketopentose:UDP-4-amino-4-deoxy-L-arabinose aminotransferase | L-Glutamate + UDP-4-keto-pyranose ⇌ 2-Oxoglutarate + Uridine 5''-diphospho-{beta}-4-deoxy-4-amino-L-arabinose | cytosol | 2.6.1.87 | - | -
ULA4Ntppi: Transport (cytoplasm to periplasm) | Undecaprenyl phosphate-4-amino-4-deoxy-L-arabinose [cytosol] → Undecaprenyl phosphate-4-amino-4-deoxy-L-arabinose [periplasm] | several | - | - | -

Genes: WP_083827495.1, WP_007039567.1, WP_007042471.1, WP_083827531.1, WP_007042126.1, WP_007039689.1, WP_007041068.1, WP_040845169.1, WP_007041740.1, WP_007039691.1, WP_007042240.1, WP_007042586.1, WP_007040787.1, WP_007039690.1, WP_007040374.1, WP_007042243.1, WP_083827511.1, WP_007039112.1, WP_007040343.1, WP_007042647.1